Organism: Candidatus Cloacimonas acidaminivorans str. Evry. Proteins placed by automatic annotation (unreviewed entries).

Sub-pathway: L-threonine from L-aspartate
Step 1 of 5: aspartate kinase (EC 2.7.2.4). Genes: lysC (CLOAM0441, B0VGA7)
  L-aspartate + ATP = 4-phospho-L-aspartate + ADP [RHEA:23776]

Pathway: L-threonine biosynthesis (amino-acid biosynthesis) in Candidatus Cloacimonas acidaminivorans str. Evry.
